Csa01g041450 targets
Camelina sativa, PlantRegMap

Method: promoter motif matches that lie in conserved elements or pass the FunTFBS conservation filter

Targets with a functional binding site (FunTFBS) (335):
Csa08g009000, Csa16g004170, Csa16g035680, Csa07g014880, Csa17g037470, Csa07g048230, Csa08g052110, Csa08g044330, Csa05g085670, Csa10g028580, Csa17g010250, Csa02g005590, Csa08g009380, Csa14g024800, Csa14g027130, Csa20g012360, Csa07g035700, Csa17g029310, Csa14g001640, Csa09g038180, Csa04g046810, Csa09g099210, Csa09g059130, Csa05g018600, Csa12g049820,
Csa19g029200, Csa02g011190, Csa06g050960, Csa16g040820, Csa16g027060, Csa01g002640, Csa02g072670, Csa07g057540, Csa13g055110, Csa12g033810, Csa16g004490, Csa04g049000, Csa12g011550, Csa08g059210, Csa17g025310, Csa19g031730, Csa03g001980, Csa18g039770, Csa13g001850, Csa13g011640, Csa15g036990, Csa03g059500, Csa10g008790, Csa19g012040, Csa08g056520,
Csa04g051720, Csa16g031560, Csa11g099750, Csa17g079150, Csa15g008520, Csa16g005560, Csa02g005340, Csa13g019000, Csa10g028790, Csa02g001520, Csa11g032740, Csa13g021050, Csa15g024410, Csa13g018960, Csa07g005450, Csa18g028430, Csa07g056560, Csa04g033760, Csa13g009890, Csa19g013410, Csa11g073930, Csa11g103210, Csa20g023780, Csa03g010240, Csa19g004650,
Csa16g005700, Csa11g009660, Csa15g055460, Csa07g014850, Csa10g001050, Csa11g013570, Csa07g064580, Csa17g030940, Csa14g020320, Csa09g092660, Csa15g034900, Csa17g021770, Csa16g048120, Csa06g018970, Csa09g080950, Csa15g020730, Csa14g024590, Csa05g034590, Csa17g060950, Csa08g010620, Csa11g101840, Csa19g026960, Csa04g064930, Csa20g026520, Csa19g034060,
Csa01g001100, Csa04g044360, Csa17g099020, Csa00555s110, Csa15g085830, Csa03g030830, Csa13g015840, Csa16g056860, Csa04g051710, Csa03g029980, Csa17g079160, Csa12g013250, Csa02g031960, Csa10g027630, Csa12g017960, Csa17g001970, Csa19g019170, Csa09g070630, Csa04g044070, Csa19g048860, Csa10g004380, Csa05g092130, Csa01g007870, Csa08g060720, Csa03g023300,
Csa02g002500, Csa05g003340, Csa01g029800, Csa07g062020, Csa07g033490, Csa13g009030, Csa07g036090, Csa09g059140, Csa06g025730, Csa08g054710, Csa17g075380, Csa14g030940, Csa13g009610, Csa14g039420, Csa02g015910, Csa01g036340, Csa11g088070, Csa19g057750, Csa17g070630, Csa07g004640, Csa20g026540, Csa06g028970, Csa13g048410, Csa13g007230, Csa07g047770,
Csa19g031540, Csa02g072660, Csa12g042790, Csa19g031510, Csa19g022840, Csa13g018950, Csa11g014080, Csa11g033440, Csa18g039970, Csa03g026270, Csa16g006250, Csa06g052360, Csa19g025020, Csa01g020580, Csa06g028170, Csa08g001570, Csa13g018460, Csa09g084190, Csa14g035160, Csa18g033930, Csa05g015520, Csa17g021780, Csa03g053180, Csa17g092510, Csa01g031600,
Csa13g056930, Csa12g017970, Csa11g100710, Csa11g030890, Csa12g016000, Csa17g075390, Csa06g016800, Csa07g065220, Csa01g001090, Csa01g044540, Csa00495s020, Csa15g026690, Csa07g004710, Csa18g038400, Csa10g029380, Csa06g048790, Csa03g027110, Csa07g004180, Csa15g020740, Csa04g059220, Csa04g062460, Csa11g089160, Csa12g055610, Csa01g009290, Csa10g003660,
Csa09g058220, Csa15g009950, Csa12g017140, Csa13g019610, Csa01g016450, Csa10g024760, Csa03g053240, Csa12g060220, Csa02g040650, Csa01g044550, Csa15g085840, Csa11g078350, Csa14g039430, Csa14g030310, Csa13g050250, Csa20g013130, Csa13g015530, Csa01g025740, Csa03g026950, Csa06g050950, Csa05g009340, Csa11g103200, Csa06g009100, Csa03g025780, Csa17g024140,
Csa19g048870, Csa15g045700, Csa04g026060, Csa01g013350, Csa16g047160, Csa14g030670, Csa04g049710, Csa19g022830, Csa19g002710, Csa18g036360, Csa11g094420, Csa17g070800, Csa19g010550, Csa06g033670, Csa14g008240, Csa12g017310, Csa16g015390, Csa12g045530, Csa05g018030, Csa07g014860, Csa11g035280, Csa05g005680, Csa03g034870, Csa18g037590, Csa15g012760,
Csa11g035330, Csa13g003830, Csa06g035420, Csa20g023860, Csa20g018320, Csa17g032430, Csa11g004900, Csa18g002770, Csa16g051800, Csa10g012640, Csa02g072320, Csa14g035260, Csa13g003200, Csa11g015650, Csa05g017850, Csa10g014330, Csa05g005670, Csa14g020310, Csa16g031730, Csa14g061770, Csa05g016290, Csa03g034880, Csa01g025530, Csa07g011950, Csa01g028140,
Csa18g040040, Csa17g009920, Csa20g006500, Csa03g046840, Csa18g017460, Csa05g034510, Csa06g038670, Csa11g015560, Csa09g084010, Csa09g071260, Csa04g037910, Csa04g062450, Csa08g058750, Csa12g011360, Csa09g070430, Csa17g060940, Csa13g017220, Csa01g010730, Csa08g005120, Csa04g057740, Csa10g001060, Csa06g026330, Csa08g004850, Csa03g002880, Csa06g040780,
Csa15g076660, Csa11g014070, Csa16g012700, Csa15g024150, Csa02g005330, Csa03g002890, Csa03g030940, Csa03g001730, Csa11g092600, Csa17g020700, Csa09g078040, Csa15g048370, Csa12g004640, Csa17g025050, Csa11g033640, Csa01g020790, Csa10g030990, Csa16g055930, Csa14g016320, Csa20g024720, Csa02g075010, Csa11g001970, Csa09g079020, Csa09g081400, Csa04g053880,
Csa10g028690, Csa05g034600, Csa17g043700, Csa07g014870, Csa01g001620, Csa01g024260, Csa13g054870, Csa16g035690, Csa02g035170, Csa09g077530
